A KEGG organism pathway
Organism: Paenibacillus crassostreae (Prokaryotes > Bacteria > Bacilli > Paenibacillus)
Projected from a reference pathway through KEGG orthologs, so not all of it need apply to this organism.
Only part of this genome's gene assignments is listed here.

Reactions:
* L-Leucine <=> 4-Methyl-2-oxopentanoate. L-Leucine + 2-Oxoglutarate <=> 4-Methyl-2-oxopentanoate + L-Glutamate (R01090, EC 2.6.1.42). Catalysed by branched-chain amino acid aminotransferase: LPB68_06380.
* 4-Methyl-2-oxopentanoate + Thiamin diphosphate => 3-Methyl-1-hydroxybutyl-ThPP. 4-Methyl-2-oxopentanoate + Thiamin diphosphate <=> 3-Methyl-1-hydroxybutyl-ThPP + CO2 (R07601, EC 1.2.4.4). Catalysed by 2-oxoisovalerate dehydrogenase E1 component subunit alpha: LPB68_03925; 2-oxoisovalerate dehydrogenase E1 component subunit beta: LPB68_03920.
* 3-Methyl-1-hydroxybutyl-ThPP + Enzyme N6-(lipoyl)lysine <=> [Dihydrolipoyllysine-residue (2-methylpropanoyl)transferase] S-(3-methylbutanoyl)dihydrolipoyllysine + Thiamin diphosphate (R07602, EC 1.2.4.4). Catalysed by 2-oxoisovalerate dehydrogenase E1 component subunit alpha: LPB68_03925; 2-oxoisovalerate dehydrogenase E1 component subunit beta: LPB68_03920.
* [Dihydrolipoyllysine-residue (2-methylpropanoyl)transferase] S-(3-methylbutanoyl)dihydrolipoyllysine => 3-Methylbutanoyl-CoA + Enzyme N6-(dihydrolipoyl)lysine. 3-Methylbutanoyl-CoA + Enzyme N6-(dihydrolipoyl)lysine <=> CoA + [Dihydrolipoyllysine-residue (2-methylpropanoyl)transferase] S-(3-methylbutanoyl)dihydrolipoyllysine (R04097, EC 2.3.1.168). Catalysed by 2-oxoisovalerate dehydrogenase E2 component (dihydrolipoyl transacylase): LPB68_03915.
* Enzyme N6-(dihydrolipoyl)lysine => Enzyme N6-(lipoyl)lysine. Enzyme N6-(dihydrolipoyl)lysine + NAD+ <=> Enzyme N6-(lipoyl)lysine + NADH + H+ (R07618, EC 1.8.1.4). Catalysed by dihydrolipoyl dehydrogenase: LPB68_01975, LPB68_03930.
* 3-Methyl-2-oxobutanoic acid + Thiamin diphosphate => 2-Methyl-1-hydroxypropyl-ThPP. 3-Methyl-2-oxobutanoic acid + Thiamin diphosphate <=> 2-Methyl-1-hydroxypropyl-ThPP + CO2 (R07599, EC 1.2.4.4). Catalysed by 2-oxoisovalerate dehydrogenase E1 component subunit alpha: LPB68_03925; 2-oxoisovalerate dehydrogenase E1 component subunit beta: LPB68_03920.
* 2-Methyl-1-hydroxypropyl-ThPP + Enzyme N6-(lipoyl)lysine <=> [Dihydrolipoyllysine-residue (2-methylpropanoyl)transferase] S-(2-methylpropanoyl)dihydrolipoyllysine + Thiamin diphosphate (R07600, EC 1.2.4.4). Catalysed by 2-oxoisovalerate dehydrogenase E1 component subunit alpha: LPB68_03925; 2-oxoisovalerate dehydrogenase E1 component subunit beta: LPB68_03920.
* (S)-3-Methyl-2-oxopentanoic acid + Thiamin diphosphate => 2-Methyl-1-hydroxybutyl-ThPP. (S)-3-Methyl-2-oxopentanoic acid + Thiamin diphosphate <=> 2-Methyl-1-hydroxybutyl-ThPP + CO2 (R07603, EC 1.2.4.4). Catalysed by 2-oxoisovalerate dehydrogenase E1 component subunit alpha: LPB68_03925; 2-oxoisovalerate dehydrogenase E1 component subunit beta: LPB68_03920.
* Enzyme N6-(lipoyl)lysine + 2-Methyl-1-hydroxybutyl-ThPP => [Dihydrolipoyllysine-residue (2-methylpropanoyl)transferase] S-(2-methylbutanoyl)dihydrolipoyllysine + Thiamin diphosphate. 2-Methyl-1-hydroxybutyl-ThPP + Enzyme N6-(lipoyl)lysine <=> [Dihydrolipoyllysine-residue (2-methylpropanoyl)transferase] S-(2-methylbutanoyl)dihydrolipoyllysine + Thiamin diphosphate (R07604, EC 1.2.4.4). Catalysed by 2-oxoisovalerate dehydrogenase E1 component subunit alpha: LPB68_03925; 2-oxoisovalerate dehydrogenase E1 component subunit beta: LPB68_03920.
* [Dihydrolipoyllysine-residue (2-methylpropanoyl)transferase] S-(2-methylbutanoyl)dihydrolipoyllysine => (S)-2-Methylbutanoyl-CoA + Enzyme N6-(dihydrolipoyl)lysine. (S)-2-Methylbutanoyl-CoA + Enzyme N6-(dihydrolipoyl)lysine <=> CoA + [Dihydrolipoyllysine-residue (2-methylpropanoyl)transferase] S-(2-methylbutanoyl)dihydrolipoyllysine (R03174, EC 2.3.1.168). Catalysed by 2-oxoisovalerate dehydrogenase E2 component (dihydrolipoyl transacylase): LPB68_03915.
* 2-Methylacetoacetyl-CoA => Propanoyl-CoA + Acetyl-CoA. Propanoyl-CoA + Acetyl-CoA <=> CoA + 2-Methylacetoacetyl-CoA (R00927, EC 2.3.1.16). Catalysed by acetyl-CoA acyltransferase: LPB68_06010.
* Acetyl-CoA <=> Acetoacetyl-CoA. 2 Acetyl-CoA <=> CoA + Acetoacetyl-CoA (R00238, EC 2.3.1.16). Catalysed by acetyl-CoA acyltransferase: LPB68_06010.
* [Dihydrolipoyllysine-residue (2-methylpropanoyl)transferase] S-(2-methylpropanoyl)dihydrolipoyllysine => 2-Methylpropanoyl-CoA + Enzyme N6-(dihydrolipoyl)lysine. 2-Methylpropanoyl-CoA + Enzyme N6-(dihydrolipoyl)lysine <=> CoA + [Dihydrolipoyllysine-residue (2-methylpropanoyl)transferase] S-(2-methylpropanoyl)dihydrolipoyllysine (R02662, EC 2.3.1.168). Catalysed by 2-oxoisovalerate dehydrogenase E2 component (dihydrolipoyl transacylase): LPB68_03915.
* (S)-Methylmalonate semialdehyde => Methylmalonate. (S)-Methylmalonate semialdehyde + NAD+ + H2O <=> Methylmalonate + NADH + H+ (R03869, EC 1.2.1.3). Catalysed by aldehyde dehydrogenase (NAD+): LPB68_01350.
* L-Valine <=> 3-Methyl-2-oxobutanoic acid. L-Valine + 2-Oxoglutarate <=> 3-Methyl-2-oxobutanoic acid + L-Glutamate (R01214, EC 2.6.1.42). Catalysed by branched-chain amino acid aminotransferase: LPB68_06380.
* L-Isoleucine <=> (S)-3-Methyl-2-oxopentanoic acid. L-Isoleucine + 2-Oxoglutarate <=> (S)-3-Methyl-2-oxopentanoic acid + L-Glutamate (R02199, EC 2.6.1.42). Catalysed by branched-chain amino acid aminotransferase: LPB68_06380.

This pathway is Valine, leucine and isoleucine degradation - Paenibacillus crassostreae.
KEGG pathway pcx00280
Class: Metabolism > Amino acid metabolism
